# Photosynthesis > calvin cycle

Organism: Miscanthus sinensis
Source: MapMan bin assignment (PLAZA 5.0)

Photosynthesis > calvin cycle > ribulose-1,5-bisphosphat carboxylase/oxygenase (RuBisCo) activity (43):
Misin01G021800, Misin01G038400, Misin01G276400, Misin02G024100, Misin02G236700, Misin02G268200, Misin02G415600, Misin03G122900, Misin03G164300, Misin03G179600, Misin03G320800, Misin04G124100, Misin04G193200, Misin04G199100, Misin07G041500, Misin07G309500, Misin07G338000, Misin07G512700, Misin08G042000, Misin08G285000, Misin09G040400, Misin09G129600, Misin10G020200, Misin10G028000, Misin10G086500,
Misin10G202500, Misin10G202700, Misin15G015000, Misin16G001700, Misin16G043300, Misin16G103700, Misin17G034900, Misin17G112500, Misin18G018700, Misin18G063100, Misin19G012700, Misin19G078200, MisinT057300, MisinT073900, MisinT074000, MisinT240900, MisinT361600, MisinT469500

Photosynthesis > calvin cycle > phosphopentose epimerase (2):
Misin02G462200, Misin01G470500

Photosynthesis > calvin cycle > phosphoribulokinase (4):
- Misin07G454200
- Misin08G250000
- Misin11G178200
- Misin12G220900

Photosynthesis > calvin cycle > NADPH-dependent malate dehydrogenase (4):
Misin07G271500, Misin07G271600, Misin13G145200, Misin13G145300

Photosynthesis > calvin cycle > phosphoglycerate kinase (2):
Misin16G186800, Misin17G187200

Photosynthesis > calvin cycle > glyceraldehyde 3-phosphate dehydrogenase (4):
Misin01G498000, Misin02G502200, Misin11G094900, Misin12G105200

Photosynthesis > calvin cycle > triosephosphate isomerase (2):
Misin04G260400 Misin03G235900

Photosynthesis > calvin cycle > fructose 1,6-bisphosphate aldolase (6):
Misin05G102900, Misin06G059500, Misin09G056700, Misin10G044600, Misin14G062100, Misin15G064600

Photosynthesis > calvin cycle > fructose-1,6-bisphosphatase (2):
Misin02G391500, Misin02G412300

Photosynthesis > calvin cycle > transketolase (5):
- Misin11G031500
- Misin12G038700
- Misin16G069300
- Misin18G024300
- Misin19G022700

Photosynthesis > calvin cycle > sedoheptulose-1,7-bisphosphatase (2):
- Misin05G335400
- Misin06G333100

Photosynthesis > calvin cycle > ribose 5-phosphate isomerase (1):
- Misin04G050500

Identifier: 1.2
Parent bin: Photosynthesis
Child terms with annotated genes: Photosynthesis > calvin cycle > ribulose-1,5-bisphosphat carboxylase/oxygenase (RuBisCo) activity (43); Photosynthesis > calvin cycle > phosphopentose epimerase (2); Photosynthesis > calvin cycle > phosphoribulokinase (4); Photosynthesis > calvin cycle > NADPH-dependent malate dehydrogenase (4); Photosynthesis > calvin cycle > phosphoglycerate kinase (2); Photosynthesis > calvin cycle > glyceraldehyde 3-phosphate dehydrogenase (4); Photosynthesis > calvin cycle > triosephosphate isomerase (2); Photosynthesis > calvin cycle > fructose 1,6-bisphosphate aldolase (6); Photosynthesis > calvin cycle > fructose-1,6-bisphosphatase (2); Photosynthesis > calvin cycle > transketolase (5); Photosynthesis > calvin cycle > sedoheptulose-1,7-bisphosphatase (2); Photosynthesis > calvin cycle > ribose 5-phosphate isomerase (1)
